# Vesicle trafficking > post-Golgi trafficking > clathrin coated vesicle (CCV) machinery > TPLATE cargo co-adaptor complex > component EH

Organism: Populus trichocarpa
Source: MapMan bin assignment (PLAZA 5.0)

Genes assigned to this bin (4):
LOC18099704, LOC18103744, LOC7474568, LOC7480465

Identifier: 22.3.1.7.7
Parent bin: Vesicle trafficking > post-Golgi trafficking > clathrin coated vesicle (CCV) machinery > TPLATE cargo co-adaptor complex
